Chromatin organisation > nucleosome remodeling > ISWI chromatin remodeling complexes > ISWI-CDD complex > component DDW
Allium sativum, MapMan bin assignment (PLAZA 5.0)

Identifier: 12.4.2.4.2
Parent bin: Chromatin organisation > nucleosome remodeling > ISWI chromatin remodeling complexes > ISWI-CDD complex

Genes assigned to this bin (2):
- Asa6G04242
- Asa1G01531
